Pathway: Phenylalanine, tyrosine and tryptophan biosynthesis - Lawsonibacter asaccharolyticus
KEGG pathway lasa00400
Organism: Lawsonibacter asaccharolyticus (Prokaryotes > Bacteria > Clostridia > Lawsonibacter)
Derived from the reference map by orthology, which does not show that the pathway is active here.
Class: Metabolism > Amino acid metabolism

Tryptophan biosynthesis, chorismate => tryptophan (module M00023, complete in this genome):
(1) Chorismate => Anthranilate. Chorismate + Ammonia <=> Anthranilate + Pyruvate + H2O (R00985, EC 4.1.3.27). Catalysed by anthranilate synthase component I: trpE (L9O85_04760); anthranilate synthase component II: L9O85_04755. Alternatively: Chorismate + L-Glutamine <=> Anthranilate + Pyruvate + L-Glutamate (R00986, EC 4.1.3.27). Catalysed by anthranilate synthase component I: trpE; anthranilate synthase component II: L9O85_04755.
(2) Anthranilate <=> N-(5-Phospho-D-ribosyl)anthranilate. N-(5-Phospho-D-ribosyl)anthranilate + Diphosphate <=> Anthranilate + 5-Phospho-alpha-D-ribose 1-diphosphate (R01073, EC 2.4.2.18). Catalysed by anthranilate phosphoribosyltransferase: trpD (L9O85_04750).
(3) N-(5-Phospho-D-ribosyl)anthranilate <=> 1-(2-Carboxyphenylamino)-1-deoxy-D-ribulose 5-phosphate (R03509, EC 5.3.1.24). Catalysed by phosphoribosylanthranilate isomerase: L9O85_04740.
(4) 1-(2-Carboxyphenylamino)-1-deoxy-D-ribulose 5-phosphate <=> Indoleglycerol phosphate. 1-(2-Carboxyphenylamino)-1-deoxy-D-ribulose 5-phosphate <=> Indoleglycerol phosphate + CO2 + H2O (R03508, EC 4.1.1.48). Catalysed by indole-3-glycerol phosphate synthase: trpC (L9O85_04745).
(5) Indoleglycerol phosphate <=> L-Tryptophan. L-Serine + Indoleglycerol phosphate <=> L-Tryptophan + D-Glyceraldehyde 3-phosphate + H2O (R02722, EC 4.2.1.20). Catalysed by tryptophan synthase alpha chain: trpA (L9O85_04730); tryptophan synthase beta chain: trpB (L9O85_04735).

Shikimate pathway, phosphoenolpyruvate + erythrose-4P => chorismate (module M00022, partly present):
(1) Phosphoenolpyruvate + D-Erythrose 4-phosphate => 2-Dehydro-3-deoxy-D-arabino-heptonate 7-phosphate. Reaction R01826. No gene is listed for this step.
(2) 2-Dehydro-3-deoxy-D-arabino-heptonate 7-phosphate => 3-Dehydroquinate. Reaction R03083. No gene is listed for this step.
(3) 3-Dehydroquinate <=> 3-Dehydroshikimate. 3-Dehydroquinate <=> 3-Dehydroshikimate + H2O (R03084, EC 4.2.1.10). Catalysed by 3-dehydroquinate dehydratase I: aroD (L9O85_02640), aroD (L9O85_03360), aroD (L9O85_06020).
(4) 3-Dehydroshikimate <=> Shikimate. Reaction R02413. No gene is listed for this step.
(5) Shikimate => Shikimate 3-phosphate. ATP + Shikimate <=> ADP + Shikimate 3-phosphate (R02412, EC 2.7.1.71). Catalysed by shikimate kinase: L9O85_03610, L9O85_13160.
(6) Shikimate 3-phosphate <=> 5-O-(1-Carboxyvinyl)-3-phosphoshikimate. Phosphoenolpyruvate + Shikimate 3-phosphate <=> Orthophosphate + 5-O-(1-Carboxyvinyl)-3-phosphoshikimate (R03460, EC 2.5.1.19). Catalysed by 3-phosphoshikimate 1-carboxyvinyltransferase: L9O85_03600.
(7) 5-O-(1-Carboxyvinyl)-3-phosphoshikimate => Chorismate. 5-O-(1-Carboxyvinyl)-3-phosphoshikimate <=> Chorismate + Orthophosphate (R01714, EC 4.2.3.5). Catalysed by chorismate synthase: L9O85_03605.

Phenylalanine biosynthesis, chorismate => phenylpyruvate => phenylalanine (module M00024, partly present):
(1) Chorismate <=> Prephenate (R01715, EC 5.4.99.5). Catalysed by chorismate mutase: L9O85_12780; chorismate mutase / prephenate dehydratase: L9O85_02480.
(2) Prephenate => Phenylpyruvate. Prephenate <=> Phenylpyruvate + H2O + CO2 (R01373, EC 4.2.1.51). Catalysed by chorismate mutase / prephenate dehydratase: L9O85_02480.
(3) Phenylpyruvate <=> L-Phenylalanine. L-Phenylalanine + 2-Oxoglutarate <=> Phenylpyruvate + L-Glutamate (R00694, EC 2.6.1.1, 2.6.1.9). Catalysed by aspartate aminotransferase: L9O85_07335; histidinol-phosphate aminotransferase: hisC (L9O85_10210); aspartate aminotransferase: L9O85_12395.

Tyrosine biosynthesis, chorismate => HPP => tyrosine (module M00025, partly present):
(1) Chorismate <=> Prephenate. Reaction R01715 (L9O85_12780, L9O85_02480), as in step 1 of module M00024.
(2) Prephenate <=> 3-(4-Hydroxyphenyl)pyruvate. Prephenate + NAD+ <=> 3-(4-Hydroxyphenyl)pyruvate + CO2 + NADH + H+ (R01728, EC 1.3.1.12). Catalysed by prephenate dehydrogenase: L9O85_13090.
(3) 3-(4-Hydroxyphenyl)pyruvate <=> L-Tyrosine. L-Tyrosine + 2-Oxoglutarate <=> 3-(4-Hydroxyphenyl)pyruvate + L-Glutamate (R00734, EC 2.6.1.1, 2.6.1.9). Catalysed by aspartate aminotransferase: L9O85_07335; histidinol-phosphate aminotransferase: hisC; aspartate aminotransferase: L9O85_12395.

Further reactions:
* L-Arogenate => L-Phenylalanine. L-Arogenate <=> L-Phenylalanine + H2O + CO2 (R00691, EC 4.2.1.51). Catalysed by chorismate mutase / prephenate dehydratase: L9O85_02480.
* Indoleglycerol phosphate <=> Indole. Indoleglycerol phosphate <=> Indole + D-Glyceraldehyde 3-phosphate (R02340, EC 4.2.1.20). Catalysed by tryptophan synthase alpha chain: trpA; tryptophan synthase beta chain: trpB.
* Indole => L-Tryptophan. L-Serine + Indole <=> L-Tryptophan + H2O (R00674, EC 4.2.1.20). Catalysed by tryptophan synthase alpha chain: trpA; tryptophan synthase beta chain: trpB.

Modules complete in this genome:
* Tryptophan biosynthesis, chorismate => tryptophan (M00023)
